# Protein modification > phosphorylation > TKL protein kinase superfamily > protein kinase (LRR-I)

Organism: Ceratophyllum demersum
Source: MapMan bin assignment (PLAZA 5.0)

Genes assigned to this bin (2):
- CDE02G2068
- CDE05G0383

Identifier: 18.4.1.1
Parent bin: Protein modification > phosphorylation > TKL protein kinase superfamily
